5-phospho-alpha-D-ribose 1-diphosphate biosynthesis in Chlorobium phaeobacteroides DSM 266

Class: Metabolic intermediate biosynthesis. Proteins placed by automatic annotation (unreviewed entries).

Sub-pathway: 5-phospho-alpha-D-ribose 1-diphosphate from D-ribose 5-phosphate (route I)
Step 1 of 1: ribose-phosphate diphosphokinase (EC 2.7.6.1). Genes: prs (Cpha266_1674, A1BH18)
  D-ribose 5-phosphate + ATP = 5-phospho-alpha-D-ribose 1-diphosphate + AMP + H(+) [RHEA:15609]
